Tetrahydrobiopterin biosynthesis in Anopheles melas

Class: Cofactor biosynthesis. Proteins placed by automatic annotation (unreviewed entries).

Other members. Genes: AMEC022524 (A0A182ULF8)
